Nucleotide interconversion in Stobaculum longum ACC2
Subsystem of AGORA2 Stobaculum longum ACC2, a genome-scale metabolic model of Stobaculum longum ACC2, version 2.01. It holds 31 reactions and 14 genes.
Reactions are grouped by the subsystem they have in other AGORA2 strains.

1. Adenylate Kinase, EC 2.7.4.3
   AMP + ATP <=> 2 ADP  (cytoplasm)
   Genes: HMPREF9623_RS04060
   Rhea 12976; KEGG R00127; MetaNetX MNXR95450

2. ADPribose Diphosphatase, EC 3.6.1.13
   ADPribose + H2O => AMP + 2 H+ + alpha-D-Ribose 5-phosphate  (cytoplasm)
   Genes: HMPREF9623_RS06210
   MetaNetX MNXR95480

3. Adenylosuccinate Synthase, EC 6.3.4.4
   L-aspartate + GTP + IMP => N6-(1,2-Dicarboxyethyl)-AMP + GDP + 2 H+ + phosphate  (cytoplasm)
   Genes: HMPREF9623_RS09560 or HMPREF9623_RS07640
   Rhea 15756; KEGG R01135; MetaNetX MNXR95495

4. 3, 5-Bisphosphate Nucleotidase, EC 3.1.3.7, 3.1.3.97
   H2O + adenosine 3,5-bismonophosphate(4-) => AMP + phosphate  (cytoplasm)
   Rhea 10043; KEGG R00188; MetaNetX MNXR96321

5. ATPcytidine 5-Phosphotransferase, EC 2.7.1.213, 2.7.1.48
   ATP + Cytidine => ADP + CMP + H+  (cytoplasm)
   Genes: HMPREF9623_RS01360
   Rhea 24677; KEGG R00513; MetaNetX MNXR97041

6. cytidine kinase (GTP), EC 2.7.1.213, 2.7.1.48
   Cytidine + GTP => CMP + GDP + H+  (cytoplasm)
   Genes: HMPREF9623_RS01360
   Rhea 28165; KEGG R00517; MetaNetX MNXR97042

7. ITPcytidine 5-phosphotransferase, EC 2.7.4.14
   Cytidine + ITP(3-) => CMP + H+ + IDP(3-)  (cytoplasm)
   Genes: HMPREF9623_RS01605 or HMPREF9623_RS02780
   MetaNetX MNXR73711

8. Cytidylate Kinase (CMP), EC 2.7.4.14, 2.7.4.25
   ATP + CMP <=> ADP + CDP  (cytoplasm)
   Genes: HMPREF9623_RS01605 or HMPREF9623_RS02780
   Rhea 11603; KEGG R00512; MetaNetX MNXR97047

9. Nucleoside-Diphosphate Kinase (ATP:CDP), EC 2.7.4.6
   ATP + CDP <=> ADP + CTP  (cytoplasm)
   Rhea 25240; KEGG R00570; MetaNetX MNXR101936

10. ribonucleoside-triphosphate reductase (CTP), EC 1.17.4.2
   CTP + Reduced thioredoxin => dCTP + H2O + Oxidized thioredoxin  (cytoplasm)
   Genes: HMPREF9623_RS01940
   KEGG R02022; MetaNetX MNXR104076

11. Cytidylate Kinase (dCMP), EC 2.7.4.13, 2.7.4.14, 2.7.4.25
   ATP + dCMP <=> ADP + dCDP  (cytoplasm)
   Genes: HMPREF9623_RS01605 or HMPREF9623_RS02780
   Rhea 25097; KEGG R01665; MetaNetX MNXR97053

12. Deoxyguanylate Kinase (dGMP:ATP), EC 2.7.4.12, 2.7.4.13, 2.7.4.8
   ATP + dGMP <=> ADP + dGDP  (cytoplasm)
   Genes: HMPREF9623_RS01405 or HMPREF9623_RS09905
   Rhea 12700; KEGG R02090; MetaNetX MNXR97320

13. DTMP Kinase, EC 2.7.4.12, 2.7.4.13, 2.7.4.9
   ATP + dTMP => ADP + dTDP  (cytoplasm)
   Rhea 13520; KEGG R02094; MetaNetX MNXR97804

14. Nucleoside-Diphosphate Kinase (ATP:dTDP), EC 2.7.4.6
   ATP + dTDP <=> ADP + dTTP  (cytoplasm)
   Rhea 27685; KEGG R02093; MetaNetX MNXR101937

15. Deoxyuridine Phosphorylase, EC 2.4.2.1, 2.4.2.2, 2.4.2.3, 2.4.2.4
   Deoxyuridine + phosphate <=> 2-Deoxy-D-ribose 1-phosphate + uracil  (cytoplasm)
   Genes: HMPREF9623_RS00115
   Rhea 22827; KEGG R02484; MetaNetX MNXR97818

16. IMP Dehydrogenase, EC 1.1.1.205
   H2O + IMP + NAD+ => H+ + NADH + Xanthosine 5-phosphate  (cytoplasm)
   Genes: HMPREF9623_RS00845
   Rhea 11711; KEGG R01130; MetaNetX MNXR100830

17. GMP Synthase, EC 6.3.5.2
   ATP + L-glutamine + H2O + Xanthosine 5-phosphate => AMP + L-glutamate + GMP + 2 H+ + Diphosphate  (cytoplasm)
   Genes: HMPREF9623_RS07485
   Rhea 11683; KEGG R01231; MetaNetX MNXR100384

18. Guanylate Kinase (GMP:ATP), EC 2.7.4.8
   ATP + GMP <=> ADP + GDP  (cytoplasm)
   Genes: HMPREF9623_RS01405 or HMPREF9623_RS09905
   Rhea 20783; KEGG R00332; MetaNetX MNXR100144

19. guanylate kinase (GMPdATP), EC 2.7.4.8
   dATP + GMP <=> dADP + GDP  (cytoplasm)
   Genes: HMPREF9623_RS01405 or HMPREF9623_RS09905
   MetaNetX MNXR69139

20. ATP:AMP Phosphotransferase Ec:2.7.4.11
   ATP + dAMP(2-) <=> ADP + dADP  (cytoplasm)
   Genes: HMPREF9623_RS04060
   MetaNetX MNXR68634

21. Nucleoside-Diphosphate Kinase (ATP:GDP), EC 2.7.4.6
   ATP + GDP <=> ADP + GTP  (cytoplasm)
   Rhea 27689; KEGG R00330; MetaNetX MNXR96119

22. Nucleoside-Diphosphate Kinase (ATP:UDP), EC 2.7.4.6
   ATP + UDP <=> ADP + UTP  (cytoplasm)
   Rhea 25101; KEGG R00156; MetaNetX MNXR101935

23. UTPcytidine 5-phosphotransferase, EC 2.7.1.48
   Cytidine + UTP => CMP + H+ + UDP  (cytoplasm)
   Genes: HMPREF9623_RS01360
   MetaNetX MNXR73672

24. ribonucleoside-triphosphate reductase (UTP), EC 1.17.4.2
   Reduced thioredoxin + UTP => dUTP + H2O + Oxidized thioredoxin  (cytoplasm)
   Genes: HMPREF9623_RS01940
   KEGG R02023; MetaNetX MNXR104079

25. Purine-Nucleoside Phosphorylase (Adenosine), EC 2.4.2.1
   Adenosine + phosphate <=> Adenine + alpha-D-Ribose 1-phosphate  (cytoplasm)
   Genes: HMPREF9623_RS00115
   Rhea 27645; KEGG R01561; MetaNetX MNXR103343

26. Purine-Nucleoside Phosphorylase (Xanthosine), EC 2.4.2.-, 2.4.2.1
   phosphate + xanthosine <=> alpha-D-Ribose 1-phosphate + Xanthine  (cytoplasm)
   Genes: HMPREF9623_RS00115
   Rhea 27641; KEGG R02297; MetaNetX MNXR103349

27. ribonucleoside-triphosphate reductase (ATP), EC 1.17.4.2
   ATP + Reduced thioredoxin => dATP + H2O + Oxidized thioredoxin  (cytoplasm)
   Genes: HMPREF9623_RS01940
   KEGG R02014; MetaNetX MNXR104070

28. ribonucleoside-triphosphate reductase (GTP), EC 1.17.4.2
   GTP + Reduced thioredoxin => dGTP + H2O + Oxidized thioredoxin  (cytoplasm)
   Genes: HMPREF9623_RS01940
   KEGG R02020; MetaNetX MNXR104073

29. Nucleoside triphosphate tripolyhydrolase, EC 3.1.5.1
   dGTP + H2O => Deoxyguanosine + triphosphate(5-)  (cytoplasm)
   Genes: HMPREF9623_RS01345
   MetaNetX MNXR69563

30. adenylate kinase (Inorganic triphosphate), EC 2.7.4.3
   AMP + triphosphate(5-) <=> ADP + Diphosphate  (cytoplasm)
   Genes: HMPREF9623_RS04060
   MetaNetX MNXR480

31. UMP Kinase, EC 2.7.4.14, 2.7.4.22, 2.7.4.4
   ATP + UMP <=> ADP + UDP  (cytoplasm)
   KEGG R00158; MetaNetX MNXR105118